Organism: Thiogranum longum. Proteins placed by automatic annotation (unreviewed entries).

Sub-pathway: (S)-tetrahydrodipicolinate from L-aspartate
Step 1 of 4: aspartate kinase (EC 2.7.2.4). Genes: DFR30_0919 (A0A4R1HAR2)
  L-aspartate + ATP = 4-phospho-L-aspartate + ADP [RHEA:23776]
Step 2 of 4: aspartate-semialdehyde dehydrogenase (EC 1.2.1.11). Genes: asd (DFR30_1013, A0A4R1HAZ9)
  L-aspartate 4-semialdehyde + phosphate + NADP(+) = 4-phospho-L-aspartate + NADPH + H(+) [RHEA:24284]
Step 3 of 4: 4-hydroxy-tetrahydrodipicolinate synthase (EC 4.3.3.7). Genes: dapA (DFR30_0646, A0A4V2PGM4)
  L-aspartate 4-semialdehyde + pyruvate = (2S,4S)-4-hydroxy-2,3,4,5-tetrahydrodipicolinate + H2O + H(+) [RHEA:34171]
Step 4 of 4: 4-hydroxy-tetrahydrodipicolinate reductase (EC 1.17.1.8). Genes: dapB (DFR30_1967, A0A4R1H9U7)
  (S)-2,3,4,5-tetrahydrodipicolinate + NADP(+) + H2O = (2S,4S)-4-hydroxy-2,3,4,5-tetrahydrodipicolinate + NADPH + H(+) [RHEA:35331]
  (S)-2,3,4,5-tetrahydrodipicolinate + NAD(+) + H2O = (2S,4S)-4-hydroxy-2,3,4,5-tetrahydrodipicolinate + NADH + H(+) [RHEA:35323]

Sub-pathway: LL-2,6-diaminopimelate from (S)-tetrahydrodipicolinate (succinylase route)
Step 1 of 3: 2,3,4,5-tetrahydropyridine-2,6-dicarboxylate N-succinyltransferase (EC 2.3.1.117). Genes: dapD (DFR30_1741, A0A4R1HD01)
  (S)-2,3,4,5-tetrahydrodipicolinate + succinyl-CoA + H2O = (S)-2-succinylamino-6-oxoheptanedioate + CoA [RHEA:17325]
Step 3 of 3: succinyl-diaminopimelate desuccinylase (EC 3.5.1.18). Genes: dapE (DFR30_1743, A0A4R1HDS8)
  N-succinyl-(2S,6S)-2,6-diaminopimelate + H2O = (2S,6S)-2,6-diaminopimelate + succinate [RHEA:22608]

Sub-pathway: DL-2,6-diaminopimelate from LL-2,6-diaminopimelate
Step 1 of 1: diaminopimelate epimerase (EC 5.1.1.7). Genes: dapF (DFR30_0051, A0A4R1HI01)
  (2S,6S)-2,6-diaminopimelate = meso-2,6-diaminopimelate [RHEA:15393]

Sub-pathway: L-lysine from DL-2,6-diaminopimelate
Step 1 of 1: diaminopimelate decarboxylase (EC 4.1.1.20). Genes: lysA (DFR30_0048, A0A4R1HC87)
  meso-2,6-diaminopimelate + H(+) = L-lysine + CO2 [RHEA:15101]

Pathway: L-lysine biosynthesis via DAP pathway (amino-acid biosynthesis) in Thiogranum longum.
